A KEGG organism pathway
Organism: Lynx rufus (bobcat) (Eukaryotes > Animals > Mammals > Carnivora)
Genes are placed on KEGG's reference pathway by orthology. The organism may not use every step.

[Interactions and regulation (reference wiring, genes placed by orthology)]
- SORBS1 binds FLOT2/FLOT1.
- RAPGEF1 binds CBL/CBLB.
- RAPGEF1 activates RHOQ.
- CRK/CRKL activates RHOQ.
- EXOC7 binds RHOQ.
- EXOC7 acts indirectly on SLC2A4.
- SLC2A4 is linked to D-Glucose (relation type not given).
- TRIP10 binds RHOQ.
- TRIP10 acts indirectly on SLC2A4.
- SOCS1 group (SOCS1, SOCS2, SOCS3, SOCS4) inhibits INSR by dephosphorylation.
- INSR activates SH2B2, CBL/CBLB, SHC1 group (SHC1, SHC2, SHC3, SHC4) and IRS1 group (IRS1, IRS2, IRS4, 124519412 [IRS3]) by phosphorylation.
- SH2B2 activates and inhibits CBL/CBLB.
- IRS1 group activates GRB2 and PIK3CD group (PIK3CD, PIK3CB, PIK3CA, PIK3R3, PIK3R1, PIK3R2).
- PIK3CD group activates PRKCZ/PRKCI, PDPK1 and the complex of RPTOR + MTOR via Phosphatidylinositol-3,4,5-trisphosphate.
- PRKCZ/PRKCI indirectly activates SLC2A4.
- PRKCZ/PRKCI acts indirectly on SREBF1.
- SREBF1 indirectly activates ACACA/ACACB, FASN, PKLR and HK2 group (HK2, HKDC1, HK1, HK3, GCK).
- PDPK1 activates AKT3/AKT2/AKT1 and RPS6KB2/RPS6KB1 by phosphorylation.
- PDPK1 activates PRKCZ/PRKCI by phosphorylation.
- AKT3/AKT2/AKT1 activates PDE3B and the complex of RPTOR + MTOR by phosphorylation.
- AKT3/AKT2/AKT1 inhibits FOXO1, GSK3B, BAD and TSC2 by phosphorylation.
- AKT3/AKT2/AKT1 acts indirectly on PPP1CB group (PPP1CB, PPP1CA, PPP1CC, PPP1R3D, PPP1R3C, PPP1R3E, PPP1R3B, PPP1R3A, PPP1R3F) and SLC2A4.
- GSK3B inhibits GYS2/GYS1 by phosphorylation.
- GYS2/GYS1 activates Starch.
- FOXO1 dissociates from PPARGC1A.
- FOXO1 induces expression of G6PC2/G6PC3/G6PC1, FBP2/FBP1 and PCK1/PCK2.
- PPP1CB group inhibits PHKG2 group (PHKG2, PHKG1, CALM2, CALML4, CALM3, CALM1, CALML6, PHKA2, PHKB, PHKA1, 124502502 [CALM], 124502628 [CALM]) by dephosphorylation.
- PPP1CB group activates GYS2/GYS1 by dephosphorylation.
- PHKG2 group activates PYGB/PYGM/PYGL by phosphorylation.
- PYGB/PYGM/PYGL inhibits Starch.
- PDE3B inhibits 3',5'-Cyclic AMP.
- 3',5'-Cyclic AMP activates PRKACB group (PRKACB, PRKACA, PRKAR1A, PRKAR1B, PRKAR2B, PRKAR2A).
- PRKACB group activates LIPE by phosphorylation.
- The complex of RPTOR + MTOR activates RPS6KB2/RPS6KB1 by phosphorylation.
- The complex of RPTOR + MTOR inhibits EIF4EBP1 by phosphorylation.
- EIF4EBP1 inhibits EIF4E1B group (EIF4E1B, EIF4E2, EIF4E, 124520241 [EIF4E]).
- RPS6KB2/RPS6KB1 activates RPS6 group (RPS6, 124507405 [RP-S6e], 124510257 [RP-S6e], 124510492 [RP-S6e]).
- GRB2 activates SOS1/SOS2.
- SOS1/SOS2 activates HRAS/KRAS/NRAS.
- HRAS/KRAS/NRAS activates BRAF/RAF1/ARAF.
- BRAF/RAF1/ARAF activates MAP2K1/MAP2K2 by phosphorylation.
- MAP2K1/MAP2K2 activates MAPK3/MAPK1 by phosphorylation.
- MAPK3/MAPK1 activates MKNK1/MKNK2 and ELK1 by phosphorylation.
- MKNK1/MKNK2 activates EIF4E1B group by phosphorylation.
- SHC1 group activates GRB2.
- PTPN1 inhibits INSR and IRS1 group by dephosphorylation.
- INPPL1 inhibits Phosphatidylinositol-3,4,5-trisphosphate.
- INPP5A inhibits Phosphatidylinositol-3,4,5-trisphosphate.
- PRKAA2 group (PRKAA2, PRKAA1, PRKAB2, PRKAB1, PRKAG1, PRKAG3, PRKAG2) inhibits ACACA/ACACB by phosphorylation.
- INS activates INSR.
- MAPK8/MAPK9/MAPK10 inhibits IRS1 group by phosphorylation.
- IKBKB inhibits IRS1 group by phosphorylation.
- PTPRF inhibits INSR and IRS1 group by dephosphorylation.
- PTPRF acts indirectly on SHC1 group.
- The complex of TSC2 + TSC1 inhibits RHEB.
- RHEB activates the complex of RPTOR + MTOR.

[Genes]
- RPS6 (124500989): small subunit ribosomal protein S6e [K02991]
- PRKAG1 (124501542): 5'-AMP-activated protein kinase, regulatory gamma subunit [K07200]
- SOCS2 (124502487): suppressor of cytokine signaling 2 [K04695]
- 124502502: calmodulin-like protein 3 [K02183]
- GYS2 (124502618): glycogen synthase [K00693; EC 2.4.1.11]
- 124502628: calmodulin-like [K02183]
- KRAS (124502703): GTPase KRas [K07827]
- PPP1CB (124502925): serine\/threonine-protein phosphatase PP1-beta catalytic subunit [K06269; EC 3.1.3.16]
- RHOQ (124503055): Ras homolog gene family, member Q [K07194]
- PYGB (124503091): glycogen phosphorylase [K00688; EC 2.4.1.1]
- PPP1R3D (124503179): protein phosphatase 1 regulatory subunit 3A/B/C/D/E [K07189]
- CALM2 (124503379): calmodulin-1 [K02183]
- HK2 (124503380): hexokinase [K00844; EC 2.7.1.1]
- SOS1 (124504040): son of sevenless [K03099]
- PCK1 (124504096): phosphoenolpyruvate carboxykinase (GTP) [K01596; EC 4.1.1.32]
- PTPN1 (124504380): tyrosine-protein phosphatase non-receptor type 1 [K05696; EC 3.1.3.48]
- PPP1CA (124504709): serine\/threonine-protein phosphatase PP1-alpha catalytic subunit [K06269; EC 3.1.3.16]
- CBL (124504852): E3 ubiquitin-protein ligase CBL [K04707; EC 2.3.2.27]
- PYGM (124504873): glycogen phosphorylase [K00688; EC 2.4.1.1]
- PDE3B (124504956): cGMP-inhibited 3',5'-cyclic phosphodiesterase B [K13296; EC 3.1.4.17]
- INPPL1 (124504967): phosphatidylinositol-3,4,5-trisphosphate 5-phosphatase 2 [K15909; EC 3.1.3.86]
- RPS6KB2 (124505103): ribosomal protein S6 kinase beta-2 isoform X1 [K04688; EC 2.7.11.1]
- BAD (124505120): Bcl-2-antagonist of cell death [K02158]
- HKDC1 (124505861): hexokinase [K00844; EC 2.7.1.1]
- EIF4E1B (124506763): translation initiation factor 4E [K03259]
- PPP1R3C (124506792): protein phosphatase 1 regulatory subunit 3A/B/C/D/E [K07189]
- HK1 (124506865): hexokinase [K00844; EC 2.7.1.1]
- MAPK8 (124506951): mitogen-activated protein kinase 8 isoform X1 [K04440; EC 2.7.11.24]
- SORBS1 (124507014): sorbin and SH3 domain-containing protein 1-like isoform X1 [K06086]
- INPP5A (124507244): inositol polyphosphate 5-phosphatase INPP5A [K01106; EC 3.1.3.56]
- 124507405: small subunit ribosomal protein S6e [K02991]
- CALML4 (124508455): LOW QUALITY PROTEIN: calmodulin-like protein 4 [K02183]
- MAP2K1 (124508471): dual specificity mitogen-activated protein kinase kinase 1 [K04368; EC 2.7.12.2]
- SHC4 (124508608): SHC-transforming protein 4 [K17449]
- PPP1R3E (124508826): protein phosphatase 1 regulatory subunit 3A/B/C/D/E [K07189]
- PCK2 (124508838): phosphoenolpyruvate carboxykinase (GTP) [K01596; EC 4.1.1.32]
- PHKA2 (124509396): phosphorylase kinase alpha/beta subunit [K07190]
- ARAF (124509491): serine/threonine-protein kinase A-Raf [K08845; EC 2.7.11.1]
- ELK1 (124509494): ETS domain-containing protein Elk-1 [K04375]
- PPP1R3F (124509537): protein phosphatase 1 regulatory subunit 3F [K17453]
- 124510257: small subunit ribosomal protein S6e [K02991]
- AKT3 (124510270): RAC-gamma serine/threonine-protein kinase isoform X1 [K04456; EC 2.7.11.1]
- 124510492: small subunit ribosomal protein S6e [K02991]
- GYS1 (124510925): glycogen synthase [K00693; EC 2.4.1.11]
- CALM3 (124510996): calmodulin-1 [K02183]
- LIPE (124511087): hormone-sensitive lipase [K07188; EC 3.1.1.79]
- AKT2 (124511119): RAC-beta serine/threonine-protein kinase [K04456; EC 2.7.11.1]
- PHKB (124511289): phosphorylase kinase alpha/beta subunit [K07190]
- FOXO1 (124511738): forkhead box protein O1 [K07201]
- SOCS4 (124512171): suppressor of cytokine signaling 4 [K04697]
- PYGL (124512201): glycogen phosphorylase [K00688; EC 2.4.1.1]
- SOS2 (124512209): son of sevenless [K03099]
- AKT1 (124512474): RAC-alpha serine/threonine-protein kinase [K04456; EC 2.7.11.1]
- CALM1 (124512578): calmodulin-1 [K02183]
- CRK (124512970): C-crk adapter molecule crk [K04438]
- FLOT2 (124513016): flotillin-2 isoform X1 [K07192]
- ACACA (124513125): acetyl-CoA carboxylase / biotin carboxylase 1 [K11262; EC 6.4.1.2, 6.3.4.14, 2.1.3.15]
- RPS6KB1 (124513164): ribosomal protein S6 kinase beta-1 isoform X1 [K04688; EC 2.7.11.1]
- EXOC7 (124513395): exocyst complex component 7 isoform X1 [K07195]
- GRB2 (124513422): growth factor receptor-bound protein 2 [K04364]
- PRKAR1A (124513487): cAMP-dependent protein kinase regulator [K04739]
- IRS2 (124513679): insulin receptor substrate 2 [K07187]
- IRS4 (124513799): insulin receptor substrate 4 [K17446]
- CALML6 (124514424): LOW QUALITY PROTEIN: calmodulin-like protein 6 [K02183]
- G6PC2 (124514520): glucose-6-phosphatase [K01084; EC 3.1.3.9]
- PIK3R3 (124514527): phosphoinositide-3-kinase regulatory subunit alpha/beta/delta [K02649]
- PRKACB (124514583): cAMP-dependent protein kinase catalytic subunit beta isoform X1 [K04345; EC 2.7.11.11]
- MAPK9 (124514653): mitogen-activated protein kinase 9 isoform X1 [K04440; EC 2.7.11.24]
- MTOR (124514798): serine/threonine-protein kinase mTOR [K07203; EC 2.7.11.1]
- PIK3CD (124514827): phosphatidylinositol-4,5-bisphosphate 3-kinase catalytic subunit alpha/beta/delta [K00922; EC 2.7.1.153]
- EIF4E2 (124514848): translation initiation factor 4E [K03259]
- PRKAA2 (124515130): 5'-AMP-activated protein kinase catalytic subunit alpha-2 isoform X1 [K07198; EC 2.7.11.31]
- PTPRF (124515215): receptor-type tyrosine-protein phosphatase F [K05695; EC 3.1.3.48]
- MKNK1 (124515269): MAP kinase-interacting serine/threonine-protein kinase 1 isoform X1 [K04372; EC 2.7.11.1]
- PRKAB2 (124515471): 5'-AMP-activated protein kinase, regulatory beta subunit [K07199]
- PRKAG3 (124515810): 5'-AMP-activated protein kinase, regulatory gamma subunit [K07200]
- PRKCZ (124516243): protein kinase C zeta type [K18952; EC 2.7.11.13]
- NRAS (124516245): GTPase NRas [K07828]
- IRS1 (124516592): insulin receptor substrate 1 [K16172]
- PDPK1 (124517688): 3-phosphoinositide-dependent protein kinase 1 [K06276; EC 2.7.11.1]
- MAPK3 (124517731): mitogen-activated protein kinase 3 isoform X1 [K04371; EC 2.7.11.24]
- SOCS1 (124517829): suppressor of cytokine signaling 1 [K04694]
- PIK3R1 (124517840): phosphoinositide-3-kinase regulatory subunit alpha/beta/delta [K02649]
- PHKG2 (124518077): phosphorylase b kinase gamma catalytic chain, liver/testis isoform isoform X1 [K00871; EC 2.7.11.19]
- PRKAB1 (124518202): 5'-AMP-activated protein kinase, regulatory beta subunit [K07199]
- PPP1CC (124518235): serine\/threonine-protein phosphatase PP1-gamma catalytic subunit [K06269; EC 3.1.3.16]
- ACACB (124518440): acetyl-CoA carboxylase / biotin carboxylase 2 [K01946; EC 6.4.1.2, 6.3.4.14, 2.1.3.15]
- SH2B2 (124519198): SH2B adapter protein 2 [K07193]
- PRKAR1B (124519269): cAMP-dependent protein kinase regulator [K04739]
- PHKG1 (124519328): phosphorylase b kinase gamma catalytic chain, skeletal muscle/heart isoform isoform X1 [K00871; EC 2.7.11.19]
- 124519412: insulin receptor substrate 3 [K17445]
- SLC2A4 (124519562): MFS transporter, SP family, solute carrier family 2 (facilitated glucose transporter), member 4 [K07191]
- SREBF1 (124519677): sterol regulatory element-binding transcription factor 1 [K07197]
- CRKL (124519825): C-crk adapter molecule crk [K04438]
- MAPK1 (124519861): mitogen-activated protein kinase 1 [K04371; EC 2.7.11.24]
- HK3 (124520100): hexokinase [K00844; EC 2.7.1.1]
- PPARGC1A (124520204): alpha peroxisome proliferator-activated receptor gamma coactivator 1-alpha [K07202]
- 124520241: translation initiation factor 4E [K03259]
- EIF4E (124520585): translation initiation factor 4E [K03259]
- MAPK10 (124520648): mitogen-activated protein kinase 10 isoform X1 [K04440; EC 2.7.11.24]
- EIF4EBP1 (124520671): eukaryotic translation initiation factor 4E binding protein 1 [K07205]
- PPP1R3B (124520923): protein phosphatase 1 regulatory subunit 3A/B/C/D/E [K07189]
- IKBKB (124521298): inhibitor of nuclear factor kappa-B kinase subunit beta isoform X1 [K07209; EC 2.7.11.10]
- PHKA1 (124521567): phosphorylase kinase alpha/beta subunit [K07190]
- SHC1 (124521760): SHC-transforming protein 1 [K06279]
- PKLR (124521891): pyruvate kinase isozymes R/L [K12406; EC 2.7.1.40]
- PRKAA1 (124521983): 5'-AMP-activated protein kinase catalytic subunit alpha-1 isoform X1 [K07198; EC 2.7.11.31]
- G6PC3 (124522084): glucose-6-phosphatase [K01084; EC 3.1.3.9]
- G6PC1 (124522255): glucose-6-phosphatase [K01084; EC 3.1.3.9]
- RPTOR (124522467): regulatory associated protein of mTOR [K07204]
- FASN (124522525): fatty acid synthase-like isoform X1 [K00665; EC 2.3.1.85]
- SOCS3 (124522538): suppressor of cytokine signaling 3 [K04696]
- PRKAG2 (124522961): 5'-AMP-activated protein kinase, regulatory gamma subunit [K07200]
- PRKAR2B (124523065): cAMP-dependent protein kinase regulator [K04739]
- RHEB (124523066): Ras homolog enriched in brain [K07208]
- PPP1R3A (124523079): protein phosphatase 1 regulatory subunit 3A/B/C/D/E [K07189]
- PRKAR2A (124523205): cAMP-dependent protein kinase regulator [K04739]
- INSR (124523268): insulin receptor [K04527; EC 2.7.10.1]
- PIK3R2 (124523730): phosphoinositide-3-kinase regulatory subunit alpha/beta/delta [K02649]
- RAF1 (124523760): RAF proto-oncogene serine/threonine-protein kinase isoform X1 [K04366; EC 2.7.11.1]
- MKNK2 (124523888): MAP kinase-interacting serine/threonine-protein kinase 2 isoform X1 [K04372; EC 2.7.11.1]
- PRKACA (124524048): cAMP-dependent protein kinase catalytic subunit alpha isoform X1 [K04345; EC 2.7.11.11]
- GCK (124524269): glucokinase [K12407; EC 2.7.1.2]
- TRIP10 (124524598): thyroid hormone receptor interactor 10 [K07196]
- BRAF (124524722): serine/threonine-protein kinase B-raf isoform X1 [K04365; EC 2.7.11.1]
- MAP2K2 (124524782): dual specificity mitogen-activated protein kinase kinase 2 isoform X1 [K04369; EC 2.7.12.2]
- SHC3 (124524856): SHC-transforming protein 3 [K17448]
- FBP2 (124525433): fructose-1,6-bisphosphatase I [K03841; EC 3.1.3.11]
- FBP1 (124525442): fructose-1,6-bisphosphatase I [K03841; EC 3.1.3.11]
- TSC2 (124525459): tuberous sclerosis 2 [K07207]
- TSC1 (124525615): tuberous sclerosis 1 [K07206]
- RAPGEF1 (124525635): Rap guanine nucleotide exchange factor 1 [K06277]
- PIK3CB (124525968): phosphatidylinositol-4,5-bisphosphate 3-kinase catalytic subunit alpha/beta/delta [K00922; EC 2.7.1.153]
- GSK3B (124526728): glycogen synthase kinase-3 beta isoform X1 [K03083; EC 2.7.11.26]
- CBLB (124526752): E3 ubiquitin-protein ligase CBL-B [K22517; EC 2.3.2.27]
- PRKCI (124526920): protein kinase C iota type [K06069; EC 2.7.11.13]
- PIK3CA (124527077): phosphatidylinositol-4,5-bisphosphate 3-kinase catalytic subunit alpha/beta/delta [K00922; EC 2.7.1.153]
- HRAS (124527565): GTPase HRas [K02833]
- SHC2 (124527699): SHC-transforming protein 2 [K17447]
- INS (124527868): insulin [K04526]
- FLOT1 (124529301): flotillin-1 [K07192]

[Compounds on the reference map, across all species]
D-Glucose; Starch; 3',5'-Cyclic AMP; Phosphatidylinositol-3,4,5-trisphosphate

This pathway is Insulin signaling pathway - Lynx rufus (bobcat).
KEGG pathway lruf04910
Class: Organismal Systems > Endocrine system

Insulin binding to its receptor results in the tyrosine phosphorylation of insulin receptor substrates (IRS) by the insulin receptor tyrosine kinase (INSR). This allows association of IRSs with the regulatory subunit of phosphoinositide 3-kinase (PI3K). PI3K activates 3-phosphoinositide-dependent protein kinase 1 (PDK1), which activates Akt, a serine kinase. Akt in turn deactivates glycogen synthase kinase 3 (GSK-3), leading to activation of glycogen synthase (GYS) and thus glycogen synthesis. Activation of Akt also results in the translocation of GLUT4 vesicles from their intracellular pool to the plasma membrane, where they allow uptake of glucose into the cell. Akt also leads to mTOR-mediated activation of protein synthesis by eIF4 and p70S6K. The translocation of GLUT4 protein is also elicited through the CAP/Cbl/TC10 pathway, once Cbl is phosphorylated by INSR. Other signal transduction proteins interact with IRS including GRB2. GRB2 is part of the cascade including SOS, RAS, RAF and MEK that leads to activation of mitogen-activated protein kinase (MAPK) and mitogenic responses in the form of gene transcription. SHC is another substrate of INSR. When tyrosine phosphorylated, SHC associates with GRB2 and can thus activate the RAS/MAPK pathway independently of IRS-1.

[Related pathways]
- Glycolysis / Gluconeogenesis; Fatty acid biosynthesis; Starch and sucrose metabolism; MAPK signaling pathway; Phosphatidylinositol signaling system; Apoptosis
